Photosynthesis > calvin cycle > ribulose-1,5-bisphosphat carboxylase/oxygenase (RuBisCo) activity > RuBisCo regulation > xylulose-1,5-bisphosphate phosphatase (CbbY)
Brassica napus, MapMan bin assignment (PLAZA 5.0)

Identifier: 1.2.1.3.3
Parent bin: Photosynthesis > calvin cycle > ribulose-1,5-bisphosphat carboxylase/oxygenase (RuBisCo) activity > RuBisCo regulation

Genes assigned to this bin (4):
A06p19280, C03p66400, C08p23410, A06p27660
